One subsystem of Minicystis-rosea (paromita98/RECONSTRUCTION-OF-GENOME-SCALE-METABOLIC-MODEL), a genome-scale metabolic model of Minicystis rosea: 3 reactions and 5 genes.

1. malonyl-CoA carboxy-lyase (acetyl-CoA-forming), EC 4.1.1.9
   H+ + Malonyl-CoA → CO2 + Acetyl-CoA  (cytosol)
   Genes: NZ_CP016211_1_3178756_3177104 or NZ_CP016211_1_8035428_8036978

2. Methylmalonyl-CoA carboxy-lyase, EC 4.1.1.9
   Methylmalonyl-CoA → CO2 + Propionyl-CoA  (cytosol)
   Genes: NZ_CP016211_1_3178756_3177104 or NZ_CP016211_1_8035428_8036978

3. methylmalonyl-CoA carboxy-lyase, EC 4.1.1.9
   H+ + L-methylmalonyl-CoA → CO2 + Propionyl-CoA  (cytosol)
   Genes: NZ_CP016211_1_14590017_14588503 or NZ_CP016211_1_15134887_15133580 or NZ_CP016211_1_9509500_9507977

Subsystem: curacin A biosynthesis